A KEGG organism pathway
Organism: Halococcus dombrowskii (Prokaryotes > Archaea > Methanobacteriota > Halococcus)
The steps and any description are KEGG's general ones. This genome's genes are matched to them by orthology.

Genes
MUK72_07095: protein translocase SEC61 complex subunit gamma [K07342]
MUK72_07430: CDC48 family AAA ATPase [K13525]
MUK72_11805: CDC48 family AAA ATPase [K13525]
MUK72_16010: ATP-binding protein [K13525]
MUK72_16365: CDC48 family AAA ATPase [K13525]
MUK72_02940: Hsp20 family protein [K13993]
MUK72_04050: Hsp20/alpha crystallin family protein [K13993]
MUK72_13050: translation initiation factor IF-2 subunit alpha [K03237]

Name of this pathway: Protein processing in endoplasmic reticulum - Halococcus dombrowskii
KEGG pathway hdo04141
Class: Genetic Information Processing > Folding, sorting and degradation
